Organism: Athene cunicularia. Proteins placed by automatic annotation (unreviewed entries).

Member: molybdopterin synthase (EC 2.8.1.12). Genes: MOCS2 (A0A663N7V4)
  2 [molybdopterin-synthase sulfur-carrier protein]-C-terminal-Gly-aminoethanethioate + cyclic pyranopterin phosphate + H2O = molybdopterin + 2 [molybdopterin-synthase sulfur-carrier protein]-C-terminal Gly-Gly + 2 H(+) [RHEA:26333]
Member: molybdopterin molybdotransferase (EC 2.10.1.1); molybdopterin adenylyltransferase (EC 2.7.7.75). Genes: GPHN (A0A663MLH0)
  adenylyl-molybdopterin + molybdate = Mo-molybdopterin + AMP + H(+) [RHEA:35047]
  molybdopterin + ATP + H(+) = adenylyl-molybdopterin + diphosphate [RHEA:31331]
Member: molybdopterin-synthase adenylyltransferase (EC 2.7.7.80); molybdopterin synthase sulfurtransferase (EC 2.8.1.11). Genes: MOCS3 (A0A663MVM8)
  [molybdopterin-synthase sulfur-carrier protein]-C-terminal Gly-Gly + ATP + H(+) = [molybdopterin-synthase sulfur-carrier protein]-C-terminal Gly-Gly-AMP + diphosphate [RHEA:43616]
  [molybdopterin-synthase sulfur-carrier protein]-C-terminal Gly-Gly-AMP + S-sulfanyl-L-cysteinyl-[cysteine desulfurase] + AH2 = [molybdopterin-synthase sulfur-carrier protein]-C-terminal-Gly-aminoethanethioate + L-cysteinyl-[cysteine desulfurase] + A + AMP + 2 H(+) [RHEA:48612]
Member: GTP 3',8-cyclase (EC 4.1.99.22). Genes: MOCS1 (A0A663LLU5)
  GTP + AH2 + S-adenosyl-L-methionine = (8S)-3',8-cyclo-7,8-dihydroguanosine 5'-triphosphate + 5'-deoxyadenosine + L-methionine + A + H(+) [RHEA:49576]
Member: cyclic pyranopterin monophosphate synthase (EC 4.6.1.17); GTP 3',8-cyclase (EC 4.1.99.22). Genes: MOCS1 (A0A663LPQ1)
  (8S)-3',8-cyclo-7,8-dihydroguanosine 5'-triphosphate = cyclic pyranopterin phosphate + diphosphate [RHEA:49580]
  GTP + AH2 + S-adenosyl-L-methionine = (8S)-3',8-cyclo-7,8-dihydroguanosine 5'-triphosphate + 5'-deoxyadenosine + L-methionine + A + H(+) [RHEA:49576]
Other members. Genes: LOC113489542 (A0A663N5E0)

Pathway: molybdopterin biosynthesis (cofactor biosynthesis) in Athene cunicularia.
